Nucleotide excision repair - Sellimonas caecigallum
KEGG pathway scag03420
Organism: Sellimonas caecigallum (Prokaryotes > Bacteria > Clostridia > Sellimonas)
Genes are placed on KEGG's reference pathway by orthology. The organism may not use every step.
Only part of this genome's gene assignments is listed here.
Class: Genetic Information Processing > Replication and repair

## Genes
- ligA (ACI3DM_02870): DNA ligase (NAD+) [K01972; EC 6.5.1.2]
- polA (ACI3DM_11600): DNA polymerase I [K02335; EC 2.7.7.7]
- uvrA (ACI3DM_02395): excinuclease ABC subunit A [K03701]
- uvrB (ACI3DM_02400): excinuclease ABC subunit B [K03702]
- uvrC (ACI3DM_09675): excinuclease ABC subunit C [K03703]
- mfd (ACI3DM_02045): transcription-repair coupling factor (superfamily II helicase) [K03723; EC 5.6.2.4]
